A KEGG organism pathway
Organism: Weissella ceti WS74 (Prokaryotes > Bacteria > Bacilli > Weissella)
The steps and any description are KEGG's general ones. This genome's genes are matched to them by orthology.

Reactions
* Nicotinate D-ribonucleotide <=> Deamino-NAD+. ATP + Nicotinate D-ribonucleotide <=> Diphosphate + Deamino-NAD+ (R03005, EC 2.7.7.18). Catalysed by nicotinate-nucleotide adenylyltransferase: WS74_0986.
* Deamino-NAD+ => NAD+. ATP + Deamino-NAD+ + Ammonia <=> AMP + Diphosphate + NAD+ (R00189, EC 6.3.1.5). Catalysed by NAD+ synthase: WS74_1133.
* Nicotinate D-ribonucleotide <=> Nicotinate. Nicotinate D-ribonucleotide + Diphosphate + ADP + Orthophosphate <=> Nicotinate + 5-Phospho-alpha-D-ribose 1-diphosphate + ATP + H2O + H+ (R01724, EC 6.3.4.21). Catalysed by nicotinate phosphoribosyltransferase: WS74_1134.
* Nicotinate D-ribonucleotide => Nicotinate D-ribonucleoside. Nicotinate D-ribonucleotide + H2O <=> Nicotinate D-ribonucleoside + Orthophosphate (R03346, EC 3.1.3.5). Catalysed by 5'-nucleotidase: WS74_0378.
* Nicotinate D-ribonucleoside <=> Nicotinate. Nicotinate D-ribonucleoside + Orthophosphate <=> Nicotinate + alpha-D-Ribose 1-phosphate + H+ (R02295, EC 2.4.2.1). Catalysed by purine-nucleoside phosphorylase: WS74_1035.
* Nicotinamide D-ribonucleotide <=> NAD+. ATP + Nicotinamide D-ribonucleotide <=> Diphosphate + NAD+ (R00137, EC 2.7.7.18). Catalysed by nicotinate-nucleotide adenylyltransferase: WS74_0986.
* NAD+ => NADP+. ATP + NAD+ <=> ADP + NADP+ (R00104, EC 2.7.1.23). Catalysed by NAD+ kinase: WS74_0430.
* Nicotinamide D-ribonucleotide => Nicotinate D-ribonucleotide. Nicotinamide D-ribonucleotide + H2O <=> Nicotinate D-ribonucleotide + Ammonia (R02322, EC 3.5.1.42). Catalysed by nicotinamide-nucleotide amidase: WS74_0795.
* Nicotinamide D-ribonucleotide => Nicotinamide-beta-riboside. Nicotinamide D-ribonucleotide + H2O <=> Nicotinamide-beta-riboside + Orthophosphate (R02323, EC 3.1.3.5). Catalysed by 5'-nucleotidase: WS74_0378.
* Nicotinamide-beta-riboside <=> Nicotinamide. Nicotinamide-beta-riboside + Orthophosphate <=> Nicotinamide + alpha-D-Ribose 1-phosphate (R02294, EC 2.4.2.1). Catalysed by purine-nucleoside phosphorylase: WS74_1035.

This pathway is Nicotinate and nicotinamide metabolism - Weissella ceti WS74.
KEGG pathway wct00760
Class: Metabolism > Metabolism of cofactors and vitamins
